# Valine, leucine and isoleucine degradation - Encephalitozoon hellem
KEGG pathway ehe00280
Organism: Encephalitozoon hellem (Eukaryotes > Fungi > Fungi incertae sedis > Microsporidia)
Projected from a reference pathway through KEGG orthologs, so not all of it need apply to this organism.
Class: Metabolism > Amino acid metabolism

Reactions
  2-Methylacetoacetyl-CoA => Propanoyl-CoA + Acetyl-CoA. Propanoyl-CoA + Acetyl-CoA <=> CoA + 2-Methylacetoacetyl-CoA (R00927, EC 2.3.1.16). Catalysed by acetyl-CoA acyltransferase 1: EHEL_060890.
  Acetyl-CoA <=> Acetoacetyl-CoA. 2 Acetyl-CoA <=> CoA + Acetoacetyl-CoA (R00238, EC 2.3.1.16). Catalysed by acetyl-CoA acyltransferase 1: EHEL_060890.
  Acetyl-CoA + Acetoacetyl-CoA => (S)-3-Hydroxy-3-methylglutaryl-CoA. (S)-3-Hydroxy-3-methylglutaryl-CoA + CoA <=> Acetyl-CoA + H2O + Acetoacetyl-CoA (R01978, EC 2.3.3.10). Catalysed by hydroxymethylglutaryl-CoA synthase: EHEL_100510.
